Tetrahydrofolate interconversion in Candidatus Thiothrix singaporensis

Class: One-carbon metabolism. Proteins placed by automatic annotation (unreviewed entries).

Member: glycine hydroxymethyltransferase (EC 2.1.2.1). Genes: glyA (HZT40_05080, A0A7L6APS8)
  (6R)-5,10-methylene-5,6,7,8-tetrahydrofolate + glycine + H2O = (6S)-5,6,7,8-tetrahydrofolate + L-serine [RHEA:15481]
Member: methylenetetrahydrofolate reductase (NADH) (EC 1.5.1.54); methylenetetrahydrofolate reductase [NAD(P)H] (EC 1.5.1.20). Genes: metF (HZT40_22240, A0A7L6AXV8)
  (6S)-5-methyl-5,6,7,8-tetrahydrofolate + NAD(+) = (6R)-5,10-methylene-5,6,7,8-tetrahydrofolate + NADH + H(+) [RHEA:19821]
Member: methylenetetrahydrofolate dehydrogenase (NADP(+)) (EC 1.5.1.5); methenyltetrahydrofolate cyclohydrolase (EC 3.5.4.9). Genes: folD (HZT40_03750, A0A7L6AP33)
  (6R)-5,10-methylene-5,6,7,8-tetrahydrofolate + NADP(+) = (6R)-5,10-methenyltetrahydrofolate + NADPH [RHEA:22812]
  (6R)-5,10-methenyltetrahydrofolate + H2O = (6R)-10-formyltetrahydrofolate + H(+) [RHEA:23700]
